Myo-inositol biosynthesis

Organism: Aegilops tauschii
Source: Plant Reactome R-ATA-1119378; GO: inositol biosynthetic process (GO:0006021)

Inferred computationally, by protein orthology, from the curated rice pathway; names of forms and residue numbers follow that pathway's proteins.

Part of: Secondary metabolism

Steps:

Step 1: Conversion of Glu-6P into Inositol-3P
Glc6P => I3P
Takes place in: cytosol
Catalyst: LOC109758133, inositol-3-phosphate synthase activity (EC 5.5.1.4)
Where:
  Glc6P = D-glucopyranose 6-phosphate
  I3P = 1D-myo-inositol 3-phosphate
Leads on, in another pathway, to: Conversion of Inositol-3P into InsP2 (in Phytic acid biosynthesis (lipid-independent))

Participating genes (1): LOC109758133